Agmatine biosynthesis in Deinococcus soli (ex Cha et al. 2016)

Class: Amine and polyamine biosynthesis. Proteins placed by automatic annotation (unreviewed entries).

Sub-pathway: agmatine from L-arginine
Step 1 of 1: arginine decarboxylase (EC 4.1.1.19). Genes: speA (SY84_09750, A0A0F7JR83)
  L-arginine + H(+) = agmatine + CO2 [RHEA:17641]
